vitamin E biosynthesis (tocopherols)

Organism: Cucumis sativus
Source: CucumberCyc enzyme list, placed on PMN pathways by enzyme name (computationally predicted pathway/genome database)

Identifier: PWY-1422
Synonyms: tocopherol biosynthesis
Pathway class: Vitamin Biosynthesis; Quinol and Quinone Biosynthesis
Evidence in the reference record: computational

Summary (from the reference record of this pathway):
Vitamin E refers to a collection of tocopherols including alpha-, beta-, gamma-, and delta-tocopherols which differ only in the number and position of methyl groups on the chromanol ring. Tocopherols are essential dietary components for humans and animals and act primarily as antioxidants. As for plants, they are proposed to be involved in the protection of chloroplast lipids and chlorophylls against oxidative damages. Alpha-tocopherol has been shown with the highest vitamin E activity. Tocopherols are synthesized only by photosynthetic organisms. Genes of all the pathway enzymes have been cloned from Arabidopsis.

Reactions in order:
1. 3-(4-hydroxyphenyl)pyruvate + dioxygen => CO2 + homogentisate (EC 1.13.11.27; 4-HYDROXYPHENYLPYRUVATE-DIOXYGENASE-RXN)
   enzyme: 4-hydroxyphenylpyruvate dioxygenase, encoded by Cucsa.058800
2. H+ + homogentisate + phytyl diphosphate => 2-methyl-6-phytyl-1,4-benzoquinol + CO2 + diphosphate (EC 2.5.1.115; RXN-2541)
   enzyme: homogentisate phytyltransferase, encoded by Cucsa.242350, Cucsa.089230
3. S-adenosyl-L-methionine + 2-methyl-6-phytyl-1,4-benzoquinol => H+ + 2,3-dimethyl-6-phytyl-1,4-benzoquinol + S-adenosyl-L-homocysteine (EC 2.1.1.295; RXN-2542)
   enzyme: 2-methyl-6-phytyl-1,4-benzoquinone methyltransferase, encoded by Cucsa.016440
4. 2,3-dimethyl-6-phytyl-1,4-benzoquinol => γ-tocopherol (EC 5.5.1.24; RXN-2543)
   enzyme: gamma-tocopherol cyclase, encoded by Cucsa.161370
5. S-adenosyl-L-methionine + γ-tocopherol => H+ + S-adenosyl-L-homocysteine + α-tocopherol (EC 2.1.1.95; TOCOPHEROL-O-METHYLTRANSFERASE-RXN)
   enzyme: gamma-tocopherol methyltransferase, encoded by Cucsa.017420, Cucsa.193230
6. 2-methyl-6-phytyl-1,4-benzoquinol => δ-tocopherol (EC 5.5.1.24; RXN-2561)
   enzyme: delta-tocopherol cyclase, encoded by Cucsa.161370
   follows step 2
7. S-adenosyl-L-methionine + δ-tocopherol => H+ + β-tocopherol + S-adenosyl-L-homocysteine (EC 2.1.1.95; RXN-2562)
   enzyme: delta-tocopherol methyltransferase, encoded by Cucsa.017420, Cucsa.193230

Genes (7): Cucsa.058800, Cucsa.242350, Cucsa.089230, Cucsa.016440, Cucsa.161370, Cucsa.017420, Cucsa.193230
